MapMan bin: Vesicle trafficking > target membrane tethering
Species: Ostreococcus lucimarinus
Database: MapMan bin assignment (Mercator4 X4, Ensembl Plants 39)
Identifier: 22.7
Parent bin: Vesicle trafficking
Child terms with annotated genes: Vesicle trafficking > target membrane tethering > GARP/EARP (Golgi-/Endosome-Associated-Retrograde-Protein) complexes (4); Vesicle trafficking > target membrane tethering > COG (Conserved-Oligomeric Golgi) complex (7); Vesicle trafficking > target membrane tethering > Exocyst complex (2); Vesicle trafficking > target membrane tethering > DSL1 (Depends-on-SLY1) complex (3); Vesicle trafficking > target membrane tethering > HOPS/CORVET membrane tethering complexes (3); Vesicle trafficking > target membrane tethering > TRAPP (Trafficking-Protein-Particle) complexes (7); Vesicle trafficking > target membrane tethering > Golgi membrane tethering factors (3)

Vesicle trafficking > target membrane tethering > GARP/EARP (Golgi-/Endosome-Associated-Retrograde-Protein) complexes (4):
- OSTLU_32107 (hypothetical protein)
- OSTLU_30211 (predicted protein)
- OSTLU_43793 (hypothetical protein)
- OSTLU_50546 (predicted protein)

Vesicle trafficking > target membrane tethering > COG (Conserved-Oligomeric Golgi) complex (7):
OSTLU_1175 OSTLU_16194 OSTLU_17608 OSTLU_29203 OSTLU_34351 OSTLU_35884 OSTLU_37578

Vesicle trafficking > target membrane tethering > Exocyst complex (2):
- OSTLU_24673 (hypothetical protein)
- OSTLU_33550 (predicted protein)

Vesicle trafficking > target membrane tethering > DSL1 (Depends-on-SLY1) complex (3):
Y OSTLU_29556 OSTLU_18630

Vesicle trafficking > target membrane tethering > HOPS/CORVET membrane tethering complexes (3):
- OSTLU_27856 (hypothetical protein)
- OSTLU_26965 (predicted protein)
- OSTLU_33454 (predicted protein)

Vesicle trafficking > target membrane tethering > TRAPP (Trafficking-Protein-Particle) complexes (7):
- OSTLU_12356 (predicted protein)
- OSTLU_12826 (hypothetical protein)
- OSTLU_25730 (predicted protein)
- OSTLU_32459 (hypothetical protein)
- OSTLU_42667 (hypothetical protein)
- OSTLU_87978 (hypothetical protein)
- OSTLU_8999 (predicted protein)

Vesicle trafficking > target membrane tethering > Golgi membrane tethering factors (3):
- OSTLU_38525 (hypothetical protein)
- OSTLU_41684 (predicted protein)
- OSTLU_36640 (predicted protein)
